One subsystem of EMBL GEMs Cobetia crustatorum JO1, a genome-scale metabolic model of Cobetia crustatorum JO1: 19 reactions and 18 genes.
The model file names no subsystems; reactions are grouped by the subsystem or pathway that their identifiers have in BiGG, VMH, KEGG or MetaCyc, so a group may be only a fragment of its pathway.

1. 3-deoxy-D-arabino-heptulosonate 7-phosphate synthetase, EC 2.5.1.54
   D-Erythrose 4-phosphate + H2O + Phosphoenolpyruvate => 2-Dehydro-3-deoxy-D-arabino-heptonate 7-phosphate + Phosphate  (cytosol)
   Genes: WP_024952569.1

2. 3-dehydroquinate synthase, EC 4.2.3.4
   2-Dehydro-3-deoxy-D-arabino-heptonate 7-phosphate => 3-Dehydroquinate + Phosphate  (cytosol)
   Genes: WP_024951802.1

3. 3-dehydroquinate dehydratase, irreversible, EC 4.2.1.10
   3-Dehydroquinate => 3-Dehydroshikimate + H2O  (cytosol)
   Genes: WP_024950781.1

4. Shikimate dehydrogenase, EC 1.1.1.282
   3-Dehydroshikimate + H+ + Nicotinamide adenine dinucleotide phosphate - reduced <=> Nicotinamide adenine dinucleotide phosphate + Shikimate  (cytosol)
   Genes: WP_035160598.1

5. Shikimate kinase, EC 2.7.1.71
   ATP + Shikimate => ADP + H+ + Shikimate 5-phosphate  (cytosol)
   Genes: WP_024951803.1

6. 3-phosphoshikimate 1-carboxyvinyltransferase, EC 2.5.1.19
   Phosphoenolpyruvate + Shikimate 5-phosphate <=> 5-O-(1-Carboxyvinyl)-3-phosphoshikimate + Phosphate  (cytosol)
   Genes: WP_035158946.1

7. Chorismate synthase, EC 4.2.3.5
   5-O-(1-Carboxyvinyl)-3-phosphoshikimate => Chorismate + Phosphate  (cytosol)
   Genes: WP_024950725.1

8. Anthranilate synthase, EC 4.1.3.27
   Chorismate + L-Glutamine => Anthranilate + L-Glutamate + H+ + Pyruvate  (cytosol)
   Genes: WP_024951396.1 and WP_051510752.1

9. Anthranilate phosphoribosyltransferase, EC 2.4.2.18
   Anthranilate + 5-Phospho-alpha-D-ribose 1-diphosphate => Diphosphate + N-(5-Phospho-D-ribosyl)anthranilate  (cytosol)
   Genes: WP_024951394.1

10. Phosphoribosylanthranilate isomerase (irreversible), EC 5.3.1.24
   N-(5-Phospho-D-ribosyl)anthranilate => 1-(2-Carboxyphenylamino)-1-deoxy-D-ribulose 5-phosphate  (cytosol)
   Genes: WP_024950714.1

11. Indole-3-glycerol-phosphate synthase, EC 4.1.1.48
   1-(2-Carboxyphenylamino)-1-deoxy-D-ribulose 5-phosphate + H+ => C'-(3-Indolyl)-glycerol 3-phosphate + CO2 + H2O  (cytosol)
   Genes: WP_035159148.1

12. Tryptophan synthase (indoleglycerol phosphate), EC 4.2.1.20
   C'-(3-Indolyl)-glycerol 3-phosphate + L-Serine => Glyceraldehyde 3-phosphate + H2O + L-Tryptophan  (cytosol)
   Genes: WP_024950703.1 and WP_024950704.1

13. Tryptophan synthase (indoleglycerol phosphate), EC 4.2.1.20
   C'-(3-Indolyl)-glycerol 3-phosphate => Glyceraldehyde 3-phosphate + Indole  (cytosol)
   Genes: WP_024950703.1

14. Tryptophan synthase (indole), EC 4.2.1.20
   Indole + L-Serine => H2O + L-Tryptophan  (cytosol)
   Genes: WP_024950704.1

15. Phenylalanine transaminase, EC 2.6.1.9
   2-Oxoglutarate + L-Phenylalanine <=> L-Glutamate + Phenylpyruvate  (cytosol)
   Genes: WP_024952511.1 or WP_024953177.1 or WP_051511074.1

16. Tyrosine transaminase, EC 2.6.1.1, 2.6.1.5, 2.6.1.57
   2-Oxoglutarate + L-Tyrosine <=> 3-(4-Hydroxyphenyl)pyruvate + L-Glutamate  (cytosol)
   Genes: WP_024953177.1 or WP_051511074.1

17. Chorismate mutase, EC 5.4.99.5
   Chorismate => Prephenate  (cytosol)
   Genes: WP_024951064.1

18. Prephenate dehydrogenase, EC 1.3.1.12
   Nicotinamide adenine dinucleotide + Prephenate => 3-(4-Hydroxyphenyl)pyruvate + CO2 + Nicotinamide adenine dinucleotide - reduced  (cytosol)
   Genes: WP_035158946.1

19. Prephenate dehydratase, EC 4.2.1.91
   H+ + Prephenate => CO2 + H2O + Phenylpyruvate  (cytosol)
   Genes: WP_024951064.1

Subsystem: Tyrosine, Tryptophan, and Phenylalanine Metabolism